Pathway: Porphyrin metabolism - Thermococcus gammatolerans
KEGG pathway tga00860
Organism: Thermococcus gammatolerans (Prokaryotes > Archaea > Methanobacteriota > Thermococcus)
Derived from the reference map by orthology, which does not show that the pathway is active here.
Class: Metabolism > Metabolism of cofactors and vitamins

[Cobalamin biosynthesis, cobyrinate a,c-diamide => cobalamin (module M00122, partly present)]
(1) Cob(II)yrinate a,c diamide => Adenosyl cobyrinate a,c diamide. 2 ATP + 2 Cob(II)yrinate a,c diamide + [Reduced NADPH---hemoprotein reductase] <=> 2 Triphosphate + 2 Adenosyl cobyrinate a,c diamide + [Oxidized NADPH---hemoprotein reductase] (R12184, EC 2.5.1.17). Catalysed by cob(I)alamin adenosyltransferase: eutT (TGAM_1357); cob(I)alamin adenosyltransferase: cobO (TGAM_0096).
(2) Adenosyl cobyrinate a,c diamide => Adenosyl cobyrinate hexaamide. Adenosyl cobyrinate a,c diamide + 4 L-Glutamine + 4 ATP + 4 H2O <=> Adenosyl cobyrinate hexaamide + 4 L-Glutamate + 4 Orthophosphate + 4 ADP (R05225, EC 6.3.5.10). Catalysed by adenosylcobyric acid synthase: cobQ (TGAM_0535).
(3) Adenosyl cobyrinate hexaamide => Adenosyl cobinamide. ATP + Adenosyl cobyrinate hexaamide + (R)-1-Aminopropan-2-ol <=> ADP + Orthophosphate + Adenosyl cobinamide (R07302, EC 6.3.1.10). Catalysed by adenosylcobinamide-phosphate synthase: cobD (TGAM_0544).
(4) Adenosyl cobinamide => Adenosyl cobinamide phosphate. Reaction R05221 or R06558. No gene is listed for this step.
  Alternative to steps 3-4: Adenosyl cobyrinate hexaamide => Adenosyl cobinamide phosphate. Adenosyl cobyrinate hexaamide + D-1-Aminopropan-2-ol O-phosphate + ATP <=> Adenosyl cobinamide phosphate + ADP + Orthophosphate (R06529, EC 6.3.1.10). Catalysed by adenosylcobinamide-phosphate synthase: cobD.
(5) Adenosyl cobinamide phosphate => Adenosine-GDP-cobinamide. Adenosyl cobinamide phosphate + GTP <=> Adenosine-GDP-cobinamide + Diphosphate (R05222, EC 2.7.7.62). Catalysed by adenosylcobinamide-phosphate guanylyltransferase: mobA-1 (TGAM_0536).
(6) New starting compound: Dimethylbenzimidazole => N1-(5-Phospho-alpha-D-ribosyl)-5,6-dimethylbenzimidazole. Reaction R04148. No gene is listed for this step.
(7) N1-(5-Phospho-alpha-D-ribosyl)-5,6-dimethylbenzimidazole => alpha-Ribazole. Reaction R04594. No gene is listed for this step.
(8) Adenosine-GDP-cobinamide + alpha-Ribazole => Cobamide coenzyme. Cobamide coenzyme + GMP <=> Adenosine-GDP-cobinamide + alpha-Ribazole (R05223, EC 2.7.8.26). Catalysed by adenosylcobinamide-GDP ribazoletransferase: cobS (TGAM_0538).

[Further reactions]
  L-Glutamate => L-Glutamyl-tRNA(Glu). tRNA(Glu) + L-Glutamate + ATP <=> L-Glutamyl-tRNA(Glu) + Diphosphate + AMP (R05578, EC 6.1.1.17). Catalysed by glutamyl-tRNA synthetase: gltX (TGAM_1775).
  Protoporphyrin => Heme. Protoporphyrin + Fe2+ <=> Heme + 2 H+ (R00310, EC 4.98.1.1). Catalysed by protoporphyrin/coproporphyrin ferrochelatase: hemH (TGAM_1237).
  Coproporphyrin III => Fe-coproporphyrin III. Fe-coproporphyrin III + 2 H+ <=> Coproporphyrin III + Fe2+ (R11329, EC 4.99.1.9). Catalysed by protoporphyrin/coproporphyrin ferrochelatase: hemH.
  Cob(I)yrinate a,c diamide => Adenosyl cobyrinate a,c diamide. Cob(I)yrinate a,c diamide + ATP <=> Adenosyl cobyrinate a,c diamide + Triphosphate (R05220, EC 2.5.1.17). Catalysed by cob(I)alamin adenosyltransferase: eutT; cob(I)alamin adenosyltransferase: cobO.
  Adenosyl cobinamide => Adenosyl cobyrinate hexaamide. Adenosyl cobyrinate hexaamide + (R)-1-Aminopropan-2-ol <=> Adenosyl cobinamide + H2O (R05226, EC 3.5.1.90). Catalysed by adenosylcobinamide hydrolase: cbiZ (TGAM_0516).
  Cob(I)alamin => Cobamide coenzyme. ATP + Cob(I)alamin <=> Triphosphate + Cobamide coenzyme (R01492, EC 2.5.1.17). Catalysed by cob(I)alamin adenosyltransferase: eutT; cob(I)alamin adenosyltransferase: cobO.
  Cobinamide => Adenosyl cobinamide. ATP + Cobinamide <=> Triphosphate + Adenosyl cobinamide (R07268, EC 2.5.1.17). Catalysed by cob(I)alamin adenosyltransferase: eutT; cob(I)alamin adenosyltransferase: cobO.
